Organism: Rugosibacter aromaticivorans Ca6, genome GCF_000934545.1 (Betaproteobacteria); 12 of 14 orthologous groups of one pathway present.

- GlnS, Glutamyl-tRNA synthetase (COG0008; EC 6.1.1.17): PG1C_RS02285 (WP_202635826.1, 316 aa), PG1C_RS05870 (WP_202636458.1, 588 aa), PG1C_RS07545 (WP_202634221.1, 464 aa)
- HemA, Glutamyl-tRNA reductase (COG0373; EC 1.2.1.70): PG1C_RS00790 (WP_202635556.1, 417 aa)
- HemL, Glutamate-1-semialdehyde aminotransferase (COG0001; EC 5.4.3.8): PG1C_RS13240 (WP_202635204.1, 427 aa)
- HemB, Delta-aminolevulinic acid dehydratase (porphobilinogen synthase) (COG0113; EC 4.2.1.24): PG1C_RS00815 (WP_202635561.1, 344 aa)
- HemC, Porphobilinogen deaminase (COG0181; EC 2.5.1.61): PG1C_RS06255 (WP_202636527.1, 324 aa)
- HemD, Uroporphyrinogen-III synthase (COG1587; EC 4.2.1.75): PG1C_RS06260 (WP_237218311.1, 258 aa)
- HemE, Uroporphyrinogen-III decarboxylase (COG0407; EC 4.1.1.37): PG1C_RS14390 (WP_202635400.1, 356 aa)
- HemF, Coproporphyrinogen III oxidase, oxygen-dependent (COG0408; EC 1.3.3.3): PG1C_RS06275 (WP_202636530.1, 298 aa)
- HemN, Coproporphyrinogen III oxidase, SAM-dependent (COG0635; EC 1.3.98.3): PG1C_RS03445 (WP_202636026.1, 423 aa), PG1C_RS06475 (WP_237218313.1, 468 aa)
- HemY, Protoporphyrinogen IX oxidase (COG1232; EC 1.3.3.4): PG1C_RS10180 (WP_202634676.1, 515 aa)
- HemJ, Protoporphyrinogen oxidase HemJ (COG1981; EC 1.3.99.-): PG1C_RS13480 (WP_202635245.1, 139 aa)
- HemH, Protoheme ferro-lyase (ferrochelatase) (COG0276; EC 4.99.1.1): PG1C_RS11950 (WP_202634978.1, 361 aa)
Not found in this genome: FldA (COG0716), CysG2 (COG1648)

Pathway or system: Heme biosynthesis.
